Organism: Candidatus Pantoea carbekii. Proteins placed by automatic annotation (unreviewed entries).

Sub-pathway: 2-hydroxy-3-oxobutyl phosphate from D-ribulose 5-phosphate
Step 1 of 1: 3,4-dihydroxy-2-butanone-4-phosphate synthase (EC 4.1.99.12). Genes: ribB (HHS_03070, U3U7C2)
  D-ribulose 5-phosphate = (2S)-2-hydroxy-3-oxobutyl phosphate + formate + H(+) [RHEA:18457]

Sub-pathway: 5-amino-6-(D-ribitylamino)uracil from GTP
Step 1 of 4: GTP cyclohydrolase II (EC 3.5.4.25). Genes: ribA (HHS_06290, U3U8C5)
  GTP + 4 H2O = 2,5-diamino-6-hydroxy-4-(5-phosphoribosylamino)-pyrimidine + formate + 2 phosphate + 3 H(+) [RHEA:23704]
Step 2 of 4: diaminohydroxyphosphoribosylaminopyrimidine deaminase (EC 3.5.4.26); 5-amino-6-(5-phosphoribosylamino)uracil reductase (EC 1.1.1.193). Genes: HHS_08060 (U3U3M6)
  2,5-diamino-6-hydroxy-4-(5-phosphoribosylamino)-pyrimidine + H2O + H(+) = 5-amino-6-(5-phospho-D-ribosylamino)uracil + NH4(+) [RHEA:21868]
  5-amino-6-(5-phospho-D-ribitylamino)uracil + NADP(+) = 5-amino-6-(5-phospho-D-ribosylamino)uracil + NADPH + H(+) [RHEA:17845]

Sub-pathway: riboflavin from 2-hydroxy-3-oxobutyl phosphate and 5-amino-6-(D-ribitylamino)uracil
Step 1 of 2: 6,7-dimethyl-8-ribityllumazine synthase (EC 2.5.1.78). Genes: ribH (HHS_08070, U3U8F7)
  (2S)-2-hydroxy-3-oxobutyl phosphate + 5-amino-6-(D-ribitylamino)uracil = 6,7-dimethyl-8-(1-D-ribityl)lumazine + phosphate + 2 H2O + H(+) [RHEA:26152]
Step 2 of 2: riboflavin synthase (EC 2.5.1.9). Genes: ribE (HHS_06480, U3U9P5)
  2 6,7-dimethyl-8-(1-D-ribityl)lumazine + H(+) = 5-amino-6-(D-ribitylamino)uracil + riboflavin [RHEA:20772]

Pathway: riboflavin biosynthesis (cofactor biosynthesis) in Candidatus Pantoea carbekii.
